Drug metabolism - other enzymes - Papio anubis (olive baboon)
KEGG pathway panu00983
Organism: Papio anubis (olive baboon) (Eukaryotes > Animals > Mammals > Primates)
Genes are placed on KEGG's reference pathway by orthology. The organism may not use every step.
Class: Metabolism > Xenobiotics biodegradation and metabolism

## Reactions
* Capecitabine (JAN/USP/INN) => 5'-Deoxy-5-fluorocytidine. Capecitabine + H2O <=> 5'-Deoxy-5-fluorocytidine + 1-Pentanol + CO2 (R08220, EC 3.1.1.1). Catalysed by carboxylesterase 1: 101017969, CES1 (101015246); carboxylesterase 2: CES2 (101004448).
* 5'-Deoxy-5-fluorocytidine => Doxifluridine (JP19/INN). 5'-Deoxy-5-fluorocytidine + H2O <=> 5'-Deoxy-5-fluorouridine + Ammonia (R08221, EC 3.5.4.5). Catalysed by cytidine deaminase: CDA (101024611).
* Doxifluridine (JP19/INN) => Fluorouracil (JP19/USP/INN). 5'-Deoxy-5-fluorouridine + Orthophosphate <=> 5-FU + 5-Deoxyribose-1-phosphate (R08222, EC 2.4.2.4). Catalysed by thymidine phosphorylase: 101005875.
* Fluorouracil (JP19/USP/INN) => 5,6-Dihydro-5-fluorouracil. 5-FU + NADPH + H+ <=> 5,6-Dihydro-5-fluorouracil + NADP+ (R08226, EC 1.3.1.2). Catalysed by dihydropyrimidine dehydrogenase (NADP+): DPYD (100997971).
* 5,6-Dihydro-5-fluorouracil => alpha-Fluoro-beta-ureidopropionic acid. 5,6-Dihydro-5-fluorouracil + H2O <=> alpha-Fluoro-beta-ureidopropionic acid (R08227, EC 3.5.2.2). Catalysed by dihydropyrimidinase: DPYS (101007822).
* alpha-Fluoro-beta-ureidopropionic acid => alpha-Fluoro-beta-alanine. alpha-Fluoro-beta-ureidopropionic acid + H2O <=> alpha-Fluoro-beta-alanine + CO2 + Ammonia (R08228, EC 3.5.1.6). Catalysed by beta-ureidopropionase: UPB1 (101021904).
* Fluorouracil (JP19/USP/INN) <=> 5-Fluorouridine. 5-FU + alpha-D-Ribose 1-phosphate <=> 5-Fluorouridine + Orthophosphate (R08229, EC 2.4.2.3). Catalysed by uridine phosphorylase: UPP1 (101020167), UPP2 (101008553).
* 5-Fluorouridine => 5-Fluorouridine monophosphate. 5-Fluorouridine + ATP <=> 5-Fluorouridine monophosphate + ADP (R08232, EC 2.7.1.48). Catalysed by uridine kinase: UCK2 (101018022), UCK1 (101003007), UCKL1 (101003086).
* 5-Fluorouridine monophosphate => 5-Fluorouridine diphosphate. ATP + 5-Fluorouridine monophosphate <=> ADP + 5-Fluorouridine diphosphate (R11891, EC 2.7.4.14). Catalysed by UMP-CMP kinase: CMPK1 (101016720).
* 5-Fluorouridine diphosphate => 5-Fluorodeoxyuridine diphosphate. 5-Fluorodeoxyuridine diphosphate + Thioredoxin disulfide + H2O <=> 5-Fluorouridine diphosphate + Thioredoxin (R11893, EC 1.17.4.1). Catalysed by ribonucleoside-diphosphate reductase subunit M1: RRM1 (101021447); ribonucleoside-diphosphate reductase subunit M2: RRM2 (101026728), RRM2B (101026110).
* 5-Fluorodeoxyuridine diphosphate => 5-Fluorodeoxyuridine triphosphate. ATP + 5-Fluorodeoxyuridine diphosphate <=> ADP + 5-Fluorodeoxyuridine triphosphate (R11895, EC 2.7.4.6). Catalysed by nucleoside-diphosphate kinase: NME7 (101005443), NME1 (103875464), NME6 (101014949), 101016759, NME4 (101024319), NME3 (101018324).
* 5-Fluorodeoxyuridine triphosphate => 5-Fluorodeoxyuridine monophosphate. 5-Fluorodeoxyuridine triphosphate + H2O <=> 5-Fluorodeoxyuridine monophosphate + Diphosphate (R11896, EC 3.6.1.23). Catalysed by dUTP diphosphatase: 101013459, DUT (116275855).
* 5-Fluorodeoxyuridine monophosphate => 5-Fluorodeoxyuridine diphosphate. ATP + 5-Fluorodeoxyuridine monophosphate <=> ADP + 5-Fluorodeoxyuridine diphosphate (R11892, EC 2.7.4.14). Catalysed by UMP-CMP kinase: CMPK1.
* 5-Fluorouridine diphosphate => 5-Fluorouridine triphosphate. ATP + 5-Fluorouridine diphosphate <=> ADP + 5-Fluorouridine triphosphate (R11894, EC 2.7.4.6). Catalysed by nucleoside-diphosphate kinase: NME7, NME1, NME6, 101016759, NME4, NME3.
* Fluorouracil (JP19/USP/INN) <=> Floxuridine (USP/INN). 5-FU + 2-Deoxy-D-ribose 1-phosphate <=> 5-Fluorodeoxyuridine + Orthophosphate (R08230, EC 2.4.2.4). Catalysed by thymidine phosphorylase: 101005875.
* Floxuridine (USP/INN) => 5-Fluorodeoxyuridine monophosphate. 5-Fluorodeoxyuridine + ATP <=> 5-Fluorodeoxyuridine monophosphate + ADP (R08233, EC 2.7.1.21). Catalysed by thymidine kinase: TK1 (101004767), TK2 (101025155).
* Fluorouracil (JP19/USP/INN) => 5-Fluorouridine monophosphate. 5-FU + 5-Phospho-alpha-D-ribose 1-diphosphate <=> 5-Fluorouridine monophosphate + Diphosphate (R08231, EC 2.4.2.10). Catalysed by uridine monophosphate synthetase: UMPS (101020284).
* Mercaptopurine (INN) => 6-Thiourate. 6-Mercaptopurine + 2 H2O + 2 Oxygen <=> 6-Thiourate + 2 Hydrogen peroxide (R08235, EC 1.17.3.2). Catalysed by xanthine dehydrogenase/oxidase: XDH (101025208).
* Mercaptopurine (INN) => 6-Methylmercaptopurine. 6-Mercaptopurine + S-Adenosyl-L-methionine <=> 6-Methylmercaptopurine + S-Adenosyl-L-homocysteine (R08236, EC 2.1.1.67). Catalysed by thiopurine S-methyltransferase: TPMT (101018546).
* 6-Methylmercaptopurine => 6-Methylthiopurine 5'-monophosphate ribonucleotide. 6-Methylmercaptopurine + 5-Phospho-alpha-D-ribose 1-diphosphate <=> 6-Methylthiopurine 5'-monophosphate ribonucleotide + Diphosphate (R08238, EC 2.4.2.8). Catalysed by hypoxanthine phosphoribosyltransferase: HPRT1 (101022686).
* Mercaptopurine (INN) => 6-Thioinosine-5'-monophosphate. 6-Mercaptopurine + 5-Phospho-alpha-D-ribose 1-diphosphate <=> 6-Thioinosine-5'-monophosphate + Diphosphate (R08237, EC 2.4.2.8). Catalysed by hypoxanthine phosphoribosyltransferase: HPRT1.
* 6-Thioinosine-5'-monophosphate => 6-Methylthiopurine 5'-monophosphate ribonucleotide. 6-Thioinosine-5'-monophosphate + S-Adenosyl-L-methionine <=> 6-Methylthiopurine 5'-monophosphate ribonucleotide + S-Adenosyl-L-homocysteine (R08239, EC 2.1.1.67). Catalysed by thiopurine S-methyltransferase: TPMT.
* 6-Thioinosine-5'-monophosphate => 6-Thioxanthine 5'-monophosphate. 6-Thioinosine-5'-monophosphate + NAD+ + H2O <=> 6-Thioxanthine 5'-monophosphate + NADH + H+ (R08240, EC 1.1.1.205). Catalysed by IMP dehydrogenase: IMPDH2 (101003214), IMPDH1 (101016391).
* 6-Thioxanthine 5'-monophosphate => 6-Thioguanosine monophosphate. 6-Thioxanthine 5'-monophosphate + ATP + L-Glutamine + H2O <=> 6-Thioguanosine monophosphate + AMP + Diphosphate + L-Glutamate (R08244, EC 6.3.5.2). Catalysed by GMP synthase (glutamine-hydrolysing): GMPS (101007040).
* 6-Thioguanosine monophosphate => 6-Methylthioguanosine monophosphate. 6-Thioguanosine monophosphate + S-Adenosyl-L-methionine <=> 6-Methylthioguanosine monophosphate + S-Adenosyl-L-homocysteine (R08246, EC 2.1.1.67). Catalysed by thiopurine S-methyltransferase: TPMT.
* 6-Mercaptopurine ribonucleoside triphosphate => 6-Thioinosine-5'-monophosphate. 6-Mercaptopurine ribonucleoside triphosphate + H2O <=> 6-Thioinosine-5'-monophosphate + Diphosphate (R08243, EC 3.6.1.66). Catalysed by XTP/dITP diphosphohydrolase: ITPA (101001216).
* Tioguanine (INN) => 6-Thioguanosine monophosphate. Thioguanine + 5-Phospho-alpha-D-ribose 1-diphosphate <=> 6-Thioguanosine monophosphate + Diphosphate (R08245, EC 2.4.2.8). Catalysed by hypoxanthine phosphoribosyltransferase: HPRT1.
* Isoniazid (JP19/USP/INN) => N-Acetylisoniazid. Acetyl-CoA + Isoniazid <=> CoA + N-Acetylisoniazid (R08248, EC 2.3.1.5). Catalysed by arylamine N-acetyltransferase: 101010131, NAT1 (101009542).
* N-Acetylisoniazid => Isonicotinic acid + Acetylhydrazine. N-Acetylisoniazid + H2O <=> Acetylhydrazine + Isonicotinic acid (R08249, EC 3.1.1.1). Catalysed by carboxylesterase 1: 101017969, CES1.
* Acetylhydrazine => N,N'-Diacetylhydrazine. Acetyl-CoA + Acetylhydrazine <=> CoA + N,N'-Diacetylhydrazine (R08250, EC 2.3.1.5). Catalysed by arylamine N-acetyltransferase: 101010131, NAT1.
* Hydrazine => Acetylhydrazine. Acetyl-CoA + Hydrazine <=> CoA + Acetylhydrazine (R11902, EC 2.3.1.5). Catalysed by arylamine N-acetyltransferase: 101010131, NAT1.
* Hepatotoxins => R-S-Glutathione. Hepatotoxins + Glutathione <=> R-S-Glutathione (R11905, EC 2.5.1.18). Catalysed by glutathione S-transferase: MGST1 (101022006), 103883727, MGST3 (101016734), 101013512, GSTM4 (101012891), 101001730, GSTA4 (101003128), GSTO2 (101009553), MGST2 (101001165), GSTM3 (101014811), 116273173, 101005127, GSTO1 (101008775), 100997115, 101015487, 101016081, 101015137, 101016449; glutathione S-transferase P: GSTP1 (101008213).
* Isoniazid (JP19/USP/INN) => Hydrazine + Isonicotinic acid. Isoniazid + H2O <=> Isonicotinic acid + Hydrazine (R08251, EC 3.1.1.1). Catalysed by carboxylesterase 1: 101017969, CES1.
* Irinotecan (INN) => SN-38. Irinotecan + H2O <=> SN-38 + 1,4'-Bipiperidine-1'-carboxylic acid (R08255, EC 3.1.1.1). Catalysed by carboxylesterase 1: 101017969, CES1; carboxylesterase 2: CES2.
* SN-38 => SN38 glucuronide. SN-38 + UDP-glucuronate <=> SN38 glucuronide + UDP (R08259, EC 2.4.1.17). Catalysed by glucuronosyltransferase: 101017012, UGT2A3 (101020325), 101010645, UGT2B4 (101019271), UGT1A4 (100126698), UGT1A5A (100126700), UGT1A1 (100126701), UGT1A6 (100126702), UGT1A9 (100126703), UGT1A7 (100126705), UGT1A5B (100126761), UGT1A10B (100126762), UGT2B39 (100337517), UGT2B42 (100337521), UGT2B15 (100337522), UGT2B44 (100337523), UGT2B45 (100337524).
* SN38 glucuronide => SN-38. SN38 glucuronide + H2O <=> SN-38 + D-Glucuronate (R08260, EC 3.2.1.31). Catalysed by beta-glucuronidase: 101007395, GUSB (101006382).
* Irinotecan <=> APC (R08256, EC 1.14.14.-). Catalysed by cytochrome P450 family 3 subfamily A4: CYP3A4 (101026757).
* Irinotecan => NPC. Irinotecan + 2 [Reduced NADPH---hemoprotein reductase] + 2 Oxygen <=> NPC + Glutaral + 2 [Oxidized NADPH---hemoprotein reductase] + 2 H2O (R08257, EC 1.14.14.-). Catalysed by cytochrome P450 family 3 subfamily A4: CYP3A4.
* NPC => SN-38. NPC + H2O <=> SN-38 + 4-Amino-1-piperidinecarboxylic acid (R08258, EC 3.1.1.1). Catalysed by carboxylesterase 1: 101017969, CES1; carboxylesterase 2: CES2.
* Isoniazid (JP19/USP/INN) => Isonicotinoyl radical. Isoniazid + Hydrogen peroxide <=> Isonicotinoyl radical + Diimine + 2 H2O (R11906, EC 1.11.2.2). Catalysed by myeloperoxidase: MPO (101011165).

## Compounds on the reference map, across all species
NAD+; NADP+; R-S-Glutathione; 6-Mercaptopurine; 5-Fluorodeoxyuridine monophosphate; 6-Thioinosine-5'-monophosphate; Hydrazine; Fluoroacetate; Azathioprine; Isoniazid; Isonicotinic acid; Acetylhydrazine; N-Acetylisoniazid; Thioguanine; 5-FU; SN-38; SN38 glucuronide; 5-Fluorodeoxyuridine; Capecitabine; Tegafur; 5'-Deoxy-5-fluorouridine; Carmofur; APC; NPC; 6-Thiourate; 6-Methylmercaptopurine; 6-Methylthiopurine 5'-monophosphate ribonucleotide; 6-Mercaptopurine ribonucleoside 5'-diphosphate; 6-Mercaptopurine ribonucleoside triphosphate; 6-Thioxanthine 5'-monophosphate; 6-Thioguanosine monophosphate; 6-Methylthioguanosine monophosphate; 1-Methyl-4-nitroimidazole; N,N'-Diacetylhydrazine; Isonicotinylglycine; Isoniazid pyruvate; Isoniazid alpha-ketoglutaric acid; 5,6-Dihydro-5-fluorouracil; alpha-Fluoro-beta-ureidopropionic acid; alpha-Fluoro-beta-alanine; 5-Fluorouridine; 5-Fluorouridine monophosphate; 5'-Deoxy-5-fluorocytidine; Irinotecan; 5-Fluorouridine diphosphate; 5-Fluorouridine triphosphate; 5-Fluorodeoxyuridine diphosphate; 5-Fluorodeoxyuridine triphosphate; Isonicotinoyl radical; Hepatotoxins; Isonicotinoyl-NAD adduct; Isonicotinoyl-NADP adduct
